MapMan bin: RNA processing > RNA modification > N6-threonylcarbamoylation > tRNA adenine-N6-methyltransferase
Species: Gossypium hirsutum
Database: MapMan bin assignment (PLAZA 5.0)
Identifier: 16.5.2.4
Parent bin: RNA processing > RNA modification > N6-threonylcarbamoylation

Genes assigned to this bin (2):
- Gohir.A08G070300
- Gohir.D08G096700
